# Thiamine metabolism - Polymorphum gilvum
KEGG pathway pgv00730
Organism: Polymorphum gilvum (Prokaryotes > Bacteria > Alphaproteobacteria > Polymorphum)
The steps and any description are KEGG's general ones. This genome's genes are matched to them by orthology.
Class: Metabolism > Metabolism of cofactors and vitamins

[Thiamine salvage pathway, HMP/HET => TMP (module M00899, complete in this genome)]
1) 5-(2-Hydroxyethyl)-4-methylthiazole => 4-Methyl-5-(2-phosphooxyethyl)thiazole. ATP + 5-(2-Hydroxyethyl)-4-methylthiazole <=> ADP + 4-Methyl-5-(2-phosphooxyethyl)thiazole (R04448, EC 2.7.1.50). Catalysed by hydroxyethylthiazole kinase: SL003B_1478.
2) New starting compound: 4-Amino-5-hydroxymethyl-2-methylpyrimidine => 4-Amino-2-methyl-5-(phosphooxymethyl)pyrimidine. ATP + 4-Amino-5-hydroxymethyl-2-methylpyrimidine <=> ADP + 4-Amino-2-methyl-5-(phosphooxymethyl)pyrimidine (R03471, EC 2.7.1.49). Catalysed by hydroxymethylpyrimidine/phosphomethylpyrimidine kinase: SL003B_1479.
3) 4-Amino-2-methyl-5-(phosphooxymethyl)pyrimidine => 4-Amino-5-hydroxymethyl-2-methylpyrimidine diphosphate. ATP + 4-Amino-2-methyl-5-(phosphooxymethyl)pyrimidine <=> ADP + 4-Amino-5-hydroxymethyl-2-methylpyrimidine diphosphate (R04509, EC 2.7.4.7). Catalysed by hydroxymethylpyrimidine/phosphomethylpyrimidine kinase: SL003B_1479.
4) 4-Amino-5-hydroxymethyl-2-methylpyrimidine diphosphate + 4-Methyl-5-(2-phosphooxyethyl)thiazole => Thiamin monophosphate. 4-Amino-5-hydroxymethyl-2-methylpyrimidine diphosphate + 4-Methyl-5-(2-phosphooxyethyl)thiazole <=> Diphosphate + Thiamin monophosphate (R03223, EC 2.5.1.3). Catalysed by thiamine-phosphate pyrophosphorylase: SL003B_0903, thiE (SL003B_1814).

[Thiamine biosynthesis, archaea, AIR (+ NAD+) => TMP/TPP (module M00896, partly present)]
1) Glycine + NAD+ => ADP-5-ethyl-4-methylthiazole-2-carboxylate. Reaction R12026. No gene is listed for this step.
2) ADP-5-ethyl-4-methylthiazole-2-carboxylate => 2-(2-Carboxy-4-methylthiazol-5-yl)ethyl phosphate. Reaction R10711. No gene is listed for this step.
3) New starting compound: Aminoimidazole ribotide => 4-Amino-2-methyl-5-(phosphooxymethyl)pyrimidine. Reaction R03472. No gene is listed for this step.
4) 4-Amino-2-methyl-5-(phosphooxymethyl)pyrimidine => 4-Amino-5-hydroxymethyl-2-methylpyrimidine diphosphate. Reaction R04509 (SL003B_1479), as in step 3 of module M00899.
5) 4-Amino-5-hydroxymethyl-2-methylpyrimidine diphosphate + 2-(2-Carboxy-4-methylthiazol-5-yl)ethyl phosphate => Thiamin monophosphate. 4-Amino-5-hydroxymethyl-2-methylpyrimidine diphosphate + 2-(2-Carboxy-4-methylthiazol-5-yl)ethyl phosphate <=> Thiamin monophosphate + Diphosphate + CO2 (R10712, EC 2.5.1.3). Catalysed by thiamine-phosphate pyrophosphorylase: SL003B_0903, thiE.
6) Thiamin monophosphate => Thiamin diphosphate. ATP + Thiamin monophosphate <=> ADP + Thiamin diphosphate (R00617, EC 2.7.4.16). Catalysed by thiamine-monophosphate kinase: SL003B_1922.

[Further reactions]
  Thiamin diphosphate => Thiamin triphosphate. Thiamin diphosphate + ADP <=> Thiamin triphosphate + AMP (R11319, EC 2.7.4.3). Catalysed by adenylate kinase: SL003B_1760.
  Thiamine => 4-Amino-5-hydroxymethyl-2-methylpyrimidine + 5-(2-Hydroxyethyl)-4-methylthiazole. Thiamine + H2O <=> 4-Amino-5-hydroxymethyl-2-methylpyrimidine + 5-(2-Hydroxyethyl)-4-methylthiazole + H+ (R02133, EC 3.5.99.2). Catalysed by thiaminase (transcriptional activator TenA): tenA (SL003B_2357).
  4-Amino-5-aminomethyl-2-methylpyrimidine => 4-Amino-5-hydroxymethyl-2-methylpyrimidine. 4-Amino-5-aminomethyl-2-methylpyrimidine + H2O <=> 4-Amino-5-hydroxymethyl-2-methylpyrimidine + Ammonia (R09993, EC 3.5.99.2). Catalysed by thiaminase (transcriptional activator TenA): tenA.
  D-Glyceraldehyde 3-phosphate + Pyruvate => 1-Deoxy-D-xylulose 5-phosphate. Pyruvate + D-Glyceraldehyde 3-phosphate <=> 1-Deoxy-D-xylulose 5-phosphate + CO2 (R05636, EC 2.2.1.7). Catalysed by 1-deoxy-D-xylulose-5-phosphate synthase: dxs (SL003B_3299).
  [Enzyme]-cysteine + L-Cysteine => [Enzyme]-S-sulfanylcysteine. [Enzyme]-cysteine + L-Cysteine <=> [Enzyme]-S-sulfanylcysteine + L-Alanine (R07460, EC 2.8.1.7). Catalysed by cysteine desulfurase: SL003B_2364.

[Modules complete in this genome]
  Thiamine salvage pathway, HMP/HET => TMP (M00899)
